Organism: Babesia bigemina. Proteins placed by automatic annotation (unreviewed entries).

Sub-pathway: dUMP from dCTP (dUTP route)
Step 2 of 2: dUTP diphosphatase (EC 3.6.1.23). Genes: BBBOND_0209040 (A0A061DCT1)
  dUTP + H2O = dUMP + diphosphate + H(+) [RHEA:10248]

Pathway: dUMP biosynthesis (pyrimidine metabolism) in Babesia bigemina.
